AMP biosynthesis via de novo pathway in Thermococcus barossii

Class: Purine metabolism. Proteins placed by automatic annotation (unreviewed entries).

Sub-pathway: AMP from IMP
Step 1 of 2: adenylosuccinate synthase (EC 6.3.4.4). Genes: purA (A3L01_05210, A0A2Z2MDS8)
  IMP + L-aspartate + GTP = N(6)-(1,2-dicarboxyethyl)-AMP + GDP + phosphate + 2 H(+) [RHEA:15753]
Step 2 of 2: adenylosuccinate lyase (EC 4.3.2.2). Genes: A3L01_05325 (A0A2Z2MJ70)
  (2S)-2-[5-amino-1-(5-phospho-beta-D-ribosyl)imidazole-4-carboxamido]succinate = 5-amino-1-(5-phospho-beta-D-ribosyl)imidazole-4-carboxamide + fumarate [RHEA:23920]
  N(6)-(1,2-dicarboxyethyl)-AMP = fumarate + AMP [RHEA:16853]
